A KEGG organism pathway
Organism: Mycobacterium seoulense (Prokaryotes > Bacteria > Actinomycetota > Mycobacterium)
The steps and any description are KEGG's general ones. This genome's genes are matched to them by orthology.

Reaction sequence 1 (genes listed for only part of it):
1. Pyruvate => (R)-2-Methylmalate. Reaction R07399. No gene is listed for this step.
2. (R)-2-Methylmalate <=> 2-Methylmaleate. (R)-2-Methylmalate <=> 2-Methylmaleate + H2O (R03896, EC 4.2.1.35). Catalysed by 3-isopropylmalate/(R)-2-methylmalate dehydratase large subunit: leuC_1 (MSEO_03960), leuC_2 (MSEO_22440); 3-isopropylmalate/(R)-2-methylmalate dehydratase small subunit: leuD_1 (MSEO_03970), leuD_2 (MSEO_22450).
3. 2-Methylmaleate <=> D-erythro-3-Methylmalate. 2-Methylmaleate + H2O <=> D-erythro-3-Methylmalate (R03898, EC 4.2.1.35). Catalysed by 3-isopropylmalate/(R)-2-methylmalate dehydratase large subunit: leuC_1, leuC_2; 3-isopropylmalate/(R)-2-methylmalate dehydratase small subunit: leuD_1, leuD_2.
4. D-erythro-3-Methylmalate <=> 2-Oxobutanoate. 2-Oxobutanoate + CO2 + NADH + H+ <=> D-erythro-3-Methylmalate + NAD+ (R00994, EC 1.1.1.85). Catalysed by 3-isopropylmalate dehydrogenase: leuB (MSEO_03900).

Further reactions:
* Pyruvate => (S)-2-Acetolactate. (S)-2-Acetolactate + CO2 <=> 2 Pyruvate (R00226, EC 2.2.1.6). Catalysed by acetolactate synthase I/II/III large subunit: ilvB (MSEO_03850), ilvX (MSEO_33940), MSEO_41390, MSEO_43290, MSEO_48940; acetolactate synthase I/III small subunit: ilvH (MSEO_03860).
* Itaconate <=> Itaconyl-CoA. ATP + Itaconate + CoA <=> ADP + Orthophosphate + Itaconyl-CoA (R02404, EC 6.2.1.5). Catalysed by succinyl-CoA synthetase alpha subunit: sucD (MSEO_28850); succinyl-CoA synthetase beta subunit: sucC (MSEO_28860).
* (3S)-Citramalyl-CoA <=> Pyruvate. (3S)-Citramalyl-CoA <=> Acetyl-CoA + Pyruvate (R00237, EC 4.1.3.25). Catalysed by (S)-citramalyl-CoA lyase: MSEO_43220.
* (3S)-Citramalyl-CoA <=> Itaconyl-CoA. (3S)-Citramalyl-CoA <=> Itaconyl-CoA + H2O (R02491, EC 4.2.1.56). Catalysed by itaconyl-CoA hydratase: MSEO_43210.

Name of this pathway: C5-Branched dibasic acid metabolism - Mycobacterium seoulense
KEGG pathway mseo00660
Class: Metabolism > Carbohydrate metabolism
